Tetrahydrofolate interconversion in Luteimonas viscosa

Class: One-carbon metabolism. Proteins placed by automatic annotation (unreviewed entries).

Member: glycine hydroxymethyltransferase (EC 2.1.2.1). Genes: glyA (FZO89_17190, A0A5D4XE96)
  (6R)-5,10-methylene-5,6,7,8-tetrahydrofolate + glycine + H2O = (6S)-5,6,7,8-tetrahydrofolate + L-serine [RHEA:15481]
Member: methylenetetrahydrofolate reductase (NADH) (EC 1.5.1.54); methylenetetrahydrofolate reductase [NAD(P)H] (EC 1.5.1.20). Genes: metF (FZO89_05470, A0A5D4XP66)
  (6S)-5-methyl-5,6,7,8-tetrahydrofolate + NAD(+) = (6R)-5,10-methylene-5,6,7,8-tetrahydrofolate + NADH + H(+) [RHEA:19821]
Member: methenyltetrahydrofolate cyclohydrolase (EC 3.5.4.9); methylenetetrahydrofolate dehydrogenase (NADP(+)) (EC 1.5.1.5). Genes: folD (FZO89_16960, A0A5D4XIY9)
  (6R)-5,10-methenyltetrahydrofolate + H2O = (6R)-10-formyltetrahydrofolate + H(+) [RHEA:23700]
  (6R)-5,10-methylene-5,6,7,8-tetrahydrofolate + NADP(+) = (6R)-5,10-methenyltetrahydrofolate + NADPH [RHEA:22812]
